AGORA2 Acinetobacter johnsonii ANC 3681: Tyrosine metabolism
Organism: Acinetobacter johnsonii ANC 3681
12 reactions and 19 genes.

1. 3, 4-Dihydroxyphenylethyleneglycol:NAD+ Oxidoreductase (34DHOXPEGOX), EC 1.1.1.1
   3,4-Dihydroxymandelaldehyde + H+ + NADH <-> 3,4-Dihydroxyphenylethyleneglycol + NAD+  (cytosol)
   Genes: mdh or ahr or F946_RS16190 or F946_RS12545 or mdh

2. 4- (2-Aminoethyl)-1, 2-Benzenediol:Oxygen Oxidoreductase (Deaminating) (Flavin-Containing) (42A12BOOX), EC 1.4.3.21, 1.4.3.4, 1.4.9.2, 1.4.99.4
   Dopamine + H2O + O2 -> 3,4-Dihydroxyphenylacetaldehyde + Hydrogen peroxide + Ammonium  (cytosol)
   Genes: WP_051064942.1

3. Arogenate dehydrogenase (NAD+) (L_AROND), EC 1.3.1.43
   L-Arogenate + NAD+ <-> CO2 + NADH + L-tyrosine  (cytosol)
   Genes: 1217662.4.2226_23.peg

4. Tyrosine Transaminase (TYRTA), EC 2.6.1.1, 2.6.1.5, 2.6.1.57, 2.6.1.9
   2-Oxoglutarate + L-tyrosine <-> 3-(4-hydroxyphenyl)pyruvate + L-glutamate  (cytosol)
   Genes: 1217662.4.1150_21.peg or 1217662.4.1203_21.peg or 1217662.4.1708_16.peg or 1217662.4.1790_21.peg or 1217662.4.2227_17.peg or 1217662.4.2277_21.peg or 1217662.4.2942_20.peg or 1217662.4.373_21.peg or 1217662.4.410_21.peg

5. 4-Hydroxyphenylpyruvate:Oxygen Oxidoreductase (34HPPOR), EC 1.13.11.27
   3-(4-hydroxyphenyl)pyruvate + O2 -> CO2 + homogentisate  (cytosol)
   Genes: (hppD or hppD) or (hppD or hppD)

6. indolepyruvate ferredoxin oxidoreductase (hydroxyphenylpyvurate) (IOR3), EC 1.2.7.8
   3-(4-hydroxyphenyl)pyruvate + CoA + Oxidized ferredoxin + H+ <-> CO2 + Reduced ferredoxin + 4-Hydroxyphenylacetyl-CoA  (cytosol)

7. phenylacetate-CoA ligase (hydroxyphenylacetate) (PACCOAL2r), EC 6.2.1.-
   4-hydroxyphenylacetate + ATP + CoA <-> AMP + 4-Hydroxyphenylacetyl-CoA + Diphosphate  (cytosol)

8. Methylamine Oxidase (MAOX), EC 1.4.3.6
   H2O + methylammonium + O2 -> formaldehyde + Hydrogen peroxide + Ammonium  (cytosol)
   Genes: WP_051064942.1

9. 3-Maleylpyruvate cis-trans-isomerase (MPTI)
   Maleylpyruvate <-> 3-Fumarylpyruvate  (cytosol)
   Genes: F946_RS08245 or F946_RS14260

10. prephenate dehydrogenase (PPND), EC 1.3.1.12
   NAD+ + Prephenate -> 3-(4-hydroxyphenyl)pyruvate + CO2 + NADH  (cytosol)
   Genes: 1217662.4.2226_23.peg

11. PrephenateNADP+ oxidoreductase(decarboxylating) (PPND2), EC 1.3.1.13
   NADP+ + Prephenate -> 3-(4-hydroxyphenyl)pyruvate + CO2 + NADPH  (cytosol)
   Genes: F946_RS11310

12. Tyramine:Oxygen Oxidoreductase (Deaminating) (Flavin-Containing) (Cytosol) (TYROXDAc), EC 1.4.3.21, 1.4.3.4, 1.4.9.2, 1.4.99.4
   H2O + O2 + Tyramine -> (4-hydroxyphenyl)acetaldehyde + Hydrogen peroxide + Ammonium  (cytosol)
   Genes: WP_051064942.1

Genes: mdh, ahr, F946_RS16190, F946_RS12545, hppD, WP_051064942.1, 1217662.4.2226_23.peg, F946_RS08245, F946_RS14260, F946_RS11310, 1217662.4.1150_21.peg, 1217662.4.1203_21.peg, 1217662.4.1708_16.peg, 1217662.4.1790_21.peg, 1217662.4.2227_17.peg, 1217662.4.2277_21.peg, 1217662.4.2942_20.peg, 1217662.4.373_21.peg, 1217662.4.410_21.peg